Acetyl-CoA biosynthesis in Thermoanaerobacter thermohydrosulfuricus WC1

Class: Metabolic intermediate biosynthesis. Proteins placed by automatic annotation (unreviewed entries).

Sub-pathway: acetyl-CoA from acetate
Step 1 of 2: acetate kinase (EC 2.7.2.1). Genes: ackA (TthWC1_0043, M8DJX4)
  acetate + ATP = acetyl phosphate + ADP [RHEA:11352]
